Iron-sulfur cluster biosynthesis in Vibrio ichthyoenteri ATCC 700023

Class: Cofactor biosynthesis. Proteins placed by automatic annotation (unreviewed entries).

Member: cysteine desulfurase (EC 2.8.1.7). Genes: iscS (VII00023_02844, F9S0X0)
  (sulfur carrier)-H + L-cysteine = (sulfur carrier)-SH + L-alanine [RHEA:43892]
